Pathway: Bacterial secretion system - Roseibium porphyridii
KEGG pathway rpop03070
Organism: Roseibium porphyridii (Prokaryotes > Bacteria > Alphaproteobacteria > Roseibium)
Genes are placed on KEGG's reference pathway by orthology. The organism may not use every step.
Class: Environmental Information Processing > Membrane transport

[Genes]
K1718_05685: TolC family outer membrane protein [K12340]
K1718_15935: TolC family outer membrane protein [K12340]
K1718_03775: HlyD family type I secretion periplasmic adaptor subunit [K11003]
K1718_03770: peptidase domain-containing ABC transporter [K11004]
secD (K1718_15725): protein translocase subunit SecD [K03072]
secF (K1718_15720): protein translocase subunit SecF [K03074]
secE (K1718_13465): preprotein translocase subunit SecE [K03073]
secG (K1718_14700): preprotein translocase subunit SecG [K03075]
secY (K1718_13635): preprotein translocase subunit SecY [K03076]
yajC (K1718_15730): preprotein translocase subunit YajC [K03210]
yidC (K1718_23835): membrane protein insertase YidC [K03217]
secA (K1718_04220): preprotein translocase subunit SecA [K03070; EC 7.4.2.8]
ftsY (K1718_03145): signal recognition particle-docking protein FtsY [K03110]
secB (K1718_01510): protein-export chaperone SecB [K03071]
ffh (K1718_02355): signal recognition particle protein [K03106; EC 3.6.5.4]
K1718_15770: twin-arginine translocase TatA/TatE family subunit [K03116]
tatB (K1718_15765): Sec-independent protein translocase protein TatB [K03117]
tatC (K1718_15760): twin-arginine translocase subunit TatC [K03118]
tssI (K1718_16655): type VI secretion system tip protein TssI/VgrG [K11904]
K1718_16680: type VI secretion system tube protein Hcp [K11903]
tssM (K1718_16630): type VI secretion system membrane subunit TssM [K11891]
icmH (K1718_16635): type IVB secretion system protein IcmH/DotU [K11892]
tssH (K1718_16700): type VI secretion system ATPase TssH [K11907]
